One subsystem of Lactobacillus parakefiri strain KR (Tjmoutinho/Lactobacillus), a genome-scale metabolic model of Lentilactobacillus parakefiri: 4 reactions and 7 genes.
The model file names no subsystems; reactions are grouped by the subsystem or pathway that their identifiers have in BiGG, VMH, KEGG or MetaCyc, so a group may be only a fragment of its pathway.

- Palmitoyl-CoA + Retinol ⇌ CoA + Retinol palmitate in the cytosol. Palmitoyl-CoA:retinol O-acyltransferase (EC 2.3.1.76), encoded by 152332_._5_._peg_._357.
- Retinol + Acyl-CoA ⇌ CoA + H+ + Retinyl ester in the cytosol. Acyl-CoA:retinol O-acyltransferase (EC 2.3.1.76), encoded by 152332_._5_._peg_._357.
- NAD + Retinol ⇌ NADH + H+ + Retinal in the cytosol. Retinol:NAD+ oxidoreductase (EC 1.1.1.1, 1.1.1.105), encoded by 152332_._5_._peg_._1092 or 152332_._5_._peg_._11 or 152332_._5_._peg_._1160 or 152332_._5_._peg_._1495 or 152332_._5_._peg_._2279 or 152332_._5_._peg_._373.
- Palmitoyl-CoA + 11-cis-Retinol ⇌ CoA + 11-cis-Retinyl palmitate in the cytosol. Palmitoyl-CoA:retinol O-acyltransferase (EC 2.3.1.76), encoded by 152332_._5_._peg_._357.

Subsystem: Retinol metabolism